# Bacillus tropicus T36S-23

Carbohydrate-active enzymes of this genome, by CAZy family (locus or protein name [GenBank protein]).
Taxonomy ID: 2026188
Lineage: cellular organisms; Bacteria; Bacillati; Bacillota; Bacilli; Caryophanales; Bacillaceae; Bacillus; Bacillus cereus group
Glycoside Hydrolases (GH) in 28 proteins; GlycosylTransferases (GT) in 45 proteins; Carbohydrate Esterases (CE) in 13 proteins; Auxiliary Activitys (AA) in 2 proteins; Carbohydrate-Binding Modules (CBM) in 15 proteins

GH1 (1): P3F89_08670 [WMY17096.1]
GH4 (1): P3F89_01415 (CelF) [WMY15751.1]
GH8 (1): P3F89_14255 [WMY13154.1]
GH13 (5): P3F89_25070 [WMY15147.1]; P3F89_21230 [WMY14457.1]; P3F89_23905 (TreC) [WMY14938.1]; P3F89_07300 (MalL) [WMY16834.1]; P3F89_10340 (AmyS) [WMY17413.1]
GH18 (1): P3F89_08865 [WMY17133.1]
GH18+CBM2 (1): P3F89_24995 [WMY15132.1]
GH18+CE4+GT2 (1): P3F89_10630 [WMY17468.1]
GH23 (1): P3F89_18695 [WMY13985.1]
GH25 (3): P3F89_13670 [WMY13048.1]; P3F89_09230 [WMY17204.1]; P3F89_27205 [WMY18286.1]
GH73 (1): P3F89_18125 [WMY13877.1]
GH113 (1): P3F89_11355 [WMY17600.1]
GH126 (1): P3F89_01345 [WMY15737.1]
GH170 (3): P3F89_23015 [WMY14791.1]; P3F89_22870 [WMY14765.1]; P3F89_23045 [WMY14797.1]
GHnc (2): P3F89_22325 [WMY14666.1]; P3F89_17390 [WMY13738.1]
GT1 (3): P3F89_13715 [WMY13057.1]; P3F89_16875 [WMY13642.1]; P3F89_14425 [WMY13186.1]
GT2 (10): P3F89_00305 [WMY15535.1]; P3F89_20935 [WMY14401.1]; P3F89_19065 [WMY14054.1]; P3F89_01270 [WMY15722.1]; P3F89_20915 [WMY14397.1]; P3F89_01085 [WMY15687.1]; P3F89_16090 [WMY13496.1]; P3F89_00330 [WMY15540.1]; P3F89_06505 [WMY16684.1]; P3F89_10615 [WMY17465.1]
GT2+GT2 (3): P3F89_17545 [WMY13767.1]; P3F89_24700 [WMY15075.1]; P3F89_24685 [WMY15072.1]
GT4 (5): P3F89_19060 [WMY14053.1]; P3F89_19340 (BshA) [WMY14104.1]; P3F89_00365 [WMY15547.1]; P3F89_01110 [WMY15692.1]; P3F89_03520 [WMY16119.1]
GT4+GT2 (1): P3F89_25560 [WMY15232.1]
GT5 (1): P3F89_02960 (GlgA) [WMY18040.1]
GT26 (2): P3F89_00370 [WMY15548.1]; P3F89_13335 [WMY17966.1]
GT28 (4): P3F89_24670 [WMY15069.1]; P3F89_08745 [WMY17109.1]; P3F89_06070 (MurG) [WMY16606.1]; P3F89_07845 (MurG) [WMY18081.1]
GT35 (1): P3F89_02965 (GlgP) [WMY16013.1]
GT51 (6): P3F89_19745 [WMY14175.1]; P3F89_00590 [WMY15591.1]; P3F89_24430 [WMY15039.1]; P3F89_19270 [WMY14090.1]; P3F89_15770 [WMY13435.1]; P3F89_21595 [WMY14526.1]
GT102 (1): P3F89_16085 [WMY13495.1]
GT119 (5): P3F89_21710 [WMY14548.1]; P3F89_20940 [WMY14402.1]; P3F89_06565 [WMY16696.1]; P3F89_07840 (SpovE) [WMY16936.1]; P3F89_07660 [WMY16904.1]
GT121 (1): P3F89_19070 [WMY14055.1]
CE4 (10): P3F89_15000 [WMY13290.1]; P3F89_18035 [WMY13860.1]; P3F89_17365 [WMY13734.1]; P3F89_24795 (PdaA) [WMY15094.1]; P3F89_01440 [WMY15756.1]; P3F89_26320 (PdaB) [WMY15339.1]; P3F89_17430 [WMY13745.1]; P3F89_12955 [WMY17895.1]; P3F89_09660 (PdaB) [WMY18090.1]; P3F89_08370 [WMY17040.1]
CE9 (1): P3F89_07090 (NagA) [WMY18075.1]
CE14 (1): P3F89_19345 (Bshb1) [WMY14105.1]
AA10 (1): P3F89_13550 [WMY18006.1]
AA10+CBM5 (1): P3F89_13720 [WMY13058.1]
CBM34+GH13 (1): P3F89_07305 [WMY16835.1]
CBM41+CBM48+GH13 (1): P3F89_14025 (PulA) [WMY13112.1]
CBM48+GH13 (1): P3F89_02945 (GlgB) [WMY16010.1]
CBM50 (4): P3F89_19585 [WMY14147.1]; P3F89_19620 [WMY14153.1]; P3F89_05045 (SpoviD) [WMY16408.1]; P3F89_05205 (ExsA) [WMY16440.1]
CBM50+CBM50 (1): P3F89_08655 [WMY17093.1]
CBM50+CBM50+GH18 (1): P3F89_09710 [WMY17293.1]
CBM68+CBM48+GH13 (1): P3F89_03820 (PulA) [WMY16177.1]
CBMnc (1): P3F89_11950 [WMY17707.1]